Pathway: Aminoacyl-tRNA biosynthesis - Bacteroides faecium
KEGG pathway bfc00970
Organism: Bacteroides faecium (Prokaryotes > Bacteria > Bacteroidota > Bacteroides)
The steps and any description are KEGG's general ones. This genome's genes are matched to them by orthology.
Class: Genetic Information Processing > Translation

Reactions
  L-Tyrosine => L-Tyrosyl-tRNA(Tyr). ATP + L-Tyrosine + tRNA(Tyr) <=> AMP + Diphosphate + L-Tyrosyl-tRNA(Tyr) (R02918, EC 6.1.1.1). Catalysed by tyrosyl-tRNA synthetase: BacF7301_05245.
  L-Alanine => L-Alanyl-tRNA. ATP + L-Alanine + tRNA(Ala) <=> AMP + Diphosphate + L-Alanyl-tRNA (R03038, EC 6.1.1.7). Catalysed by alanyl-tRNA synthetase: alaS (BacF7301_09820).
  L-Arginine => L-Arginyl-tRNA(Arg). ATP + L-Arginine + tRNA(Arg) <=> AMP + Diphosphate + L-Arginyl-tRNA(Arg) (R03646, EC 6.1.1.19). Catalysed by arginyl-tRNA synthetase: BacF7301_03130.
  L-Asparagine => L-Asparaginyl-tRNA(Asn). ATP + L-Asparagine + tRNA(Asn) <=> AMP + Diphosphate + L-Asparaginyl-tRNA(Asn) (R03648, EC 6.1.1.22). Catalysed by asparaginyl-tRNA synthetase: asnS (BacF7301_08630).
  L-Cysteine => L-Cysteinyl-tRNA(Cys). ATP + L-Cysteine + tRNA(Cys) <=> AMP + Diphosphate + L-Cysteinyl-tRNA(Cys) (R03650, EC 6.1.1.16). Catalysed by cysteinyl-tRNA synthetase: BacF7301_06160.
  L-Glutamine => Glutaminyl-tRNA. ATP + L-Glutamine + tRNA(Gln) <=> AMP + Diphosphate + Glutaminyl-tRNA (R03652, EC 6.1.1.18). Catalysed by glutaminyl-tRNA synthetase: BacF7301_21250.
  Glycine => Glycyl-tRNA(Gly). ATP + Glycine + tRNA(Gly) <=> AMP + Diphosphate + Glycyl-tRNA(Gly) (R03654, EC 6.1.1.14). Catalysed by glycyl-tRNA synthetase: BacF7301_07120.
  L-Histidine => L-Histidyl-tRNA(His). ATP + L-Histidine + tRNA(His) <=> AMP + Diphosphate + L-Histidyl-tRNA(His) (R03655, EC 6.1.1.21). Catalysed by histidyl-tRNA synthetase: BacF7301_24110.
  L-Isoleucine => L-Isoleucyl-tRNA(Ile). ATP + L-Isoleucine + tRNA(Ile) <=> AMP + Diphosphate + L-Isoleucyl-tRNA(Ile) (R03656, EC 6.1.1.5). Catalysed by isoleucyl-tRNA synthetase: BacF7301_18580.
  L-Leucine => L-Leucyl-tRNA. ATP + L-Leucine + tRNA(Leu) <=> AMP + Diphosphate + L-Leucyl-tRNA (R03657, EC 6.1.1.4). Catalysed by leucyl-tRNA synthetase: BacF7301_04750.
  L-Lysine => L-Lysyl-tRNA. ATP + L-Lysine + tRNA(Lys) <=> AMP + Diphosphate + L-Lysyl-tRNA (R03658, EC 6.1.1.6). Catalysed by lysyl-tRNA synthetase, class II: lysS (BacF7301_25615).
  L-Methionine => L-Methionyl-tRNA. ATP + L-Methionine + tRNA(Met) <=> AMP + Diphosphate + L-Methionyl-tRNA (R03659, EC 6.1.1.10). Catalysed by methionyl-tRNA synthetase: metG (BacF7301_03490).
  L-Methionyl-tRNA + 10-Formyltetrahydrofolate <=> Tetrahydrofolate + N-Formylmethionyl-tRNA (R03940, EC 2.1.2.9). Catalysed by methionyl-tRNA formyltransferase: BacF7301_09575.
  L-Phenylalanine => L-Phenylalanyl-tRNA(Phe). ATP + L-Phenylalanine + tRNA(Phe) <=> AMP + Diphosphate + L-Phenylalanyl-tRNA(Phe) (R03660, EC 6.1.1.20). Catalysed by phenylalanyl-tRNA synthetase alpha chain: pheS (BacF7301_23350); phenylalanyl-tRNA synthetase beta chain: BacF7301_19795.
  L-Proline => L-Prolyl-tRNA(Pro). ATP + L-Proline + tRNA(Pro) <=> AMP + Diphosphate + L-Prolyl-tRNA(Pro) (R03661, EC 6.1.1.15). Catalysed by prolyl-tRNA synthetase: BacF7301_17970.
  L-Serine => L-Seryl-tRNA(Ser). ATP + L-Serine + tRNA(Ser) <=> AMP + Diphosphate + L-Seryl-tRNA(Ser) (R03662, EC 6.1.1.11). Catalysed by seryl-tRNA synthetase: serS (BacF7301_11230).
  L-Threonine => L-Threonyl-tRNA(Thr). ATP + L-Threonine + tRNA(Thr) <=> AMP + Diphosphate + L-Threonyl-tRNA(Thr) (R03663, EC 6.1.1.3). Catalysed by threonyl-tRNA synthetase: thrS (BacF7301_15905).
  L-Tryptophan => L-Tryptophanyl-tRNA(Trp). ATP + L-Tryptophan + tRNA(Trp) <=> AMP + Diphosphate + L-Tryptophanyl-tRNA(Trp) (R03664, EC 6.1.1.2). Catalysed by tryptophanyl-tRNA synthetase: trpS (BacF7301_08580).
  L-Valine => L-Valyl-tRNA(Val). ATP + L-Valine + tRNA(Val) <=> AMP + Diphosphate + L-Valyl-tRNA(Val) (R03665, EC 6.1.1.9). Catalysed by valyl-tRNA synthetase: BacF7301_11550.
  L-Aspartate => L-Aspartyl-tRNA(Asp). tRNA(Asp) + L-Aspartate + ATP <=> L-Aspartyl-tRNA(Asp) + Diphosphate + AMP (R05577, EC 6.1.1.12). Catalysed by aspartyl-tRNA synthetase: aspS (BacF7301_18315).
  L-Glutamate => L-Glutamyl-tRNA(Glu). tRNA(Glu) + L-Glutamate + ATP <=> L-Glutamyl-tRNA(Glu) + Diphosphate + AMP (R05578, EC 6.1.1.17). Catalysed by glutamyl-tRNA synthetase: BacF7301_02395.
  L-Serine => L-Seryl-tRNA(Sec). ATP + L-Serine + tRNA(Sec) <=> AMP + Diphosphate + L-Seryl-tRNA(Sec) (R08218, EC 6.1.1.11). Catalysed by seryl-tRNA synthetase: serS.

Other genes on the map
  BacF7301_19455: tRNA-Gly [K14225]
  BacF7301_16800: tRNA-Lys [K14229]
  BacF7301_01125: tRNA-Met [K14230]
  BacF7301_14365: tRNA-Ser [K14233]
  BacF7301_25305: tRNA-Ser [K14233]
